A KEGG organism pathway
Organism: Billgrantia tianxiuensis (Prokaryotes > Bacteria > other Gammaproteobacteria > Billgrantia)
The steps and any description are KEGG's general ones. This genome's genes are matched to them by orthology.
Only part of this genome's gene assignments is listed here.

## Reactions
dTDP-4-oxo-6-deoxy-D-glucose <=> dTDP-4-dehydro-beta-L-rhamnose (R06514, EC 5.1.3.13). Catalysed by dTDP-4-dehydrorhamnose 3,5-epimerase: rfbC (EKK97_17310).
dTDP-4-dehydro-beta-L-rhamnose => dTDP-L-rhamnose. dTDP-L-rhamnose + NADP+ <=> dTDP-4-dehydro-beta-L-rhamnose + NADPH + H+ (R02777, EC 1.1.1.133). Catalysed by dTDP-4-dehydrorhamnose reductase: EKK97_20425.

Name of this pathway: Polyketide sugar unit biosynthesis - Billgrantia tianxiuensis
KEGG pathway htx00523
Class: Metabolism > Metabolism of terpenoids and polyketides
